AGORA2 Bifidobacterium gallicum DSM 20093: Reactions with no subsystem
Organism: Bifidobacterium gallicum DSM 20093
3 reactions and 9 genes.

1. ATP synthase (four protons for one ATP) (ATPS4), EC 3.6.3.14
   ADP [cytosol] + 4 proton [extracellular space] + hydrogenphosphate [cytosol] → ATP [cytosol] + Water [cytosol] + 3 proton [cytosol]
   Genes: 561180.4.peg.1442 and 561180.4.peg.1443 and 561180.4.peg.1444 and 561180.4.peg.1445 and 561180.4.peg.1446 and 561180.4.peg.1447 and 561180.4.peg.1448 and 561180.4.peg.1449
   MetaNetX MNXR81785

2. ferredoxin oxidoreductase (FRDOr), EC 1.18.1.2
   Reduced ferredoxin + Nicotinamide adenine dinucleotide phosphate ⇌ Oxidized ferredoxin + proton + Nicotinamide adenine dinucleotide phosphate - reduced  (cytosol)
   Genes: 561180.4.peg.1294
   MetaNetX MNXR2293

3. biomass525
   0.0078094 acyl carrier protein + 0.092476 Peptidoglycan polymer (n subunits) + 0.50006 L-alanine + 0.0078094 S-Adenosyl-L-methionine + 0.28827 L-arginine + 0.23468 L-asparagine + 0.23468 L-aspartate + 40.1701 ATP + 0.0078094 calcium(2+) + 0.0078094 Chloride + 0.0078094 Coenzyme A + 0.0078094 Co2+ + 0.12988 CTP + 0.0078094 Cu2+ + 0.08898 L-cysteine + 0.011747 dATP + 0.011747 dCTP + 0.011747 dGTP + DNA replication + 0.011747 dTTP + 0.0078094 Flavin adenine dinucleotide oxidized + 0.0078094 Fe2+ + 0.0078094 Fe3+ + 0.25601 L-glutamine + 0.25601 L-glutamate + 0.5958 Glycine + 0.001806 glycerol teichoic acid (n=45), linked, unsubstituted + 0.001806 glycerol teichoic acid (n=45), linked, D-ala substituted + 0.001806 glycerol teichoic acid (n=45), linked, glucose substituted + 0.2091 GTP + 34.7965 Water + 0.092623 L-histidine + 0.28255 L-isoleucine + 0.0078094 potassium + 0.43866 L-leucine + 0.33355 L-lysine + 0.14934 L-methionine + 0.0078094 magnesium + 0.0078094 Mn2+ + 0.0078094 Nicotinamide adenine dinucleotide + 0.0078094 Nicotinamide adenine dinucleotide phosphate + 0.18056 L-phenylalanine + 0.21543 L-proline + Protein biosynthesis + 0.0078094 Pyridoxal 5-phosphate + 0.0078094 Riboflavin + RNA transcription + 0.2097 L-serine + 0.0078094 sulfate + 0.001885 minor teichoic acid (acetylgalactosamine glucose phosphate, n=30) + 0.24665 L-threonine + 0.055157 L-tryptophan + 0.13425 L-tyrosine + 0.092476 Undecaprenyl diphosphate + 0.001806 UDP-D-glucuronate + 0.14027 UTP + 0.4116 L-valine + 0.0078094 Zinc → 0.092476 Peptidoglycan polymer (n-1 subunits) + 40 ADP + 0.0078094 apoprotein + Produced biomass + 40 proton + 39.9922 hydrogenphosphate + 0.6024 Diphosphate  (cytosol)